A KEGG organism pathway
Organism: Mercenaria mercenaria (northern quahog) (Eukaryotes > Animals > other Protostomes > Mollusks)
Projected from a reference pathway through KEGG orthologs, so not all of it need apply to this organism.

[Reaction sequence 1]
1) L-Glutamate => 4-Aminobutanoate. L-Glutamate <=> 4-Aminobutanoate + CO2 (R00261, EC 4.1.1.15). Catalysed by glutamate decarboxylase: 123561395.
2) 4-Aminobutanoate <=> Succinate semialdehyde. 4-Aminobutanoate + 2-Oxoglutarate <=> Succinate semialdehyde + L-Glutamate (R01648, EC 2.6.1.19). Catalysed by 4-aminobutyrate aminotransferase / (S)-3-amino-2-methylpropionate transaminase: 123564242, 123564243.
3) Succinate semialdehyde => Succinate. Succinate semialdehyde + NAD+ + H2O <=> Succinate + NADH + H+ (R00713, EC 1.2.1.24). Catalysed by succinate-semialdehyde dehydrogenase: 123528598.

[Further reactions]
  L-Glutamate <=> Ammonia + 2-Oxoglutarate. L-Glutamate + NAD+ + H2O <=> 2-Oxoglutarate + Ammonia + NADH + H+ (R00243, EC 1.4.1.3). Catalysed by glutamate dehydrogenase (NAD(P)+): 123528996, 123563391.
  L-Glutamine + 2-Oxoglutarate => L-Glutamate. 2 L-Glutamate + NAD+ <=> L-Glutamine + 2-Oxoglutarate + NADH + H+ (R00093, EC 1.4.1.14). Catalysed by glutamate synthase (NADH): 123552518.
  L-Glutamate <=> Ammonia + 2-Oxoglutarate. L-Glutamate + NADP+ + H2O <=> 2-Oxoglutarate + Ammonia + NADPH + H+ (R00248, EC 1.4.1.3). Catalysed by glutamate dehydrogenase (NAD(P)+): 123528996, 123563391.
  L-Glutamate => L-Glutamine. ATP + L-Glutamate + Ammonia <=> ADP + Orthophosphate + L-Glutamine (R00253, EC 6.3.1.2). Catalysed by glutamine synthetase: 123523573, 123523574, 123526525, 123547687, 123547698, 123547717, 123547728, 123562613.
  L-Glutamine => Ammonia + L-Glutamate. L-Glutamine + H2O <=> L-Glutamate + Ammonia (R00256, EC 3.5.1.2, 6.3.5.5). Catalysed by glutaminase: 123540426, 123547740, 123565037; carbamoyl-phosphate synthase / aspartate carbamoyltransferase / dihydroorotase: 123527031.
  L-Glutamine => Carbamoyl phosphate. 2 ATP + L-Glutamine + HCO3- + H2O <=> 2 ADP + Orthophosphate + L-Glutamate + Carbamoyl phosphate (R00575, EC 6.3.5.5). Catalysed by carbamoyl-phosphate synthase / aspartate carbamoyltransferase / dihydroorotase: 123527031.
  2-Oxoglutaramate => 2-Oxoglutarate. 2-Oxoglutaramate + H2O <=> 2-Oxoglutarate + Ammonia (R00269, EC 3.5.1.3). Catalysed by omega-amidase: 123523896, 128549540.
  L-Glutamine => D-Glucosamine 6-phosphate. L-Glutamine + D-Fructose 6-phosphate <=> L-Glutamate + D-Glucosamine 6-phosphate (R00768, EC 2.6.1.16). Catalysed by glutamine---fructose-6-phosphate transaminase (isomerizing): 123563102.
  (S)-1-Pyrroline-5-carboxylate <=> L-Glutamate. (S)-1-Pyrroline-5-carboxylate + NAD+ + 2 H2O <=> L-Glutamate + NADH + H+ (R00707, EC 1.2.1.88). Catalysed by 1-pyrroline-5-carboxylate dehydrogenase: 123527187.
  (S)-1-Pyrroline-5-carboxylate <=> L-Glutamate. (S)-1-Pyrroline-5-carboxylate + NADP+ + 2 H2O <=> L-Glutamate + NADPH + H+ (R00708, EC 1.2.1.88). Catalysed by 1-pyrroline-5-carboxylate dehydrogenase: 123527187.
  L-Alanine <=> Pyruvate. L-Alanine + 2-Oxoglutarate <=> Pyruvate + L-Glutamate (R00258, EC 2.6.1.2). Catalysed by alanine transaminase: 123549801.
  L-Alanine => Pyruvate. L-Alanine + Glyoxylate <=> Pyruvate + Glycine (R00369, EC 2.6.1.44). Catalysed by alanine-glyoxylate transaminase / (R)-3-amino-2-methylpropionate-pyruvate transaminase: 123549505; alanine-glyoxylate transaminase / serine-glyoxylate transaminase / serine-pyruvate transaminase: 123538488.
  2-Oxosuccinamate => Oxaloacetate. 2-Oxosuccinamate + H2O <=> Oxaloacetate + Ammonia (R00348, EC 3.5.1.3). Catalysed by omega-amidase: 123523896, 128549540.
  L-Aspartate <=> Oxaloacetate. L-Aspartate + 2-Oxoglutarate <=> Oxaloacetate + L-Glutamate (R00355, EC 2.6.1.1). Catalysed by aspartate aminotransferase, cytoplasmic: 123546382; aspartate aminotransferase, mitochondrial: 123548409.
  L-Aspartate => Oxaloacetate. L-Aspartate + H2O + Oxygen <=> Oxaloacetate + Ammonia + Hydrogen peroxide (R00357, EC 1.4.3.2). Catalysed by L-amino-acid oxidase: 123527946, 123528636, 123528870, 123528990, 123529239, 123530170, 123530240, 123536688, 123540459, 123543766, 123551352, 123551752, 123551772, 123553585, 123553597, 123553611.
  D-Aspartate => Oxaloacetate. D-Aspartate + H2O + Oxygen <=> Oxaloacetate + Ammonia + Hydrogen peroxide (R00359, EC 1.4.3.1). Catalysed by D-aspartate oxidase: 123548670, 123549198, 123549447, 123550628.
  L-Asparagine => L-Aspartate. L-Asparagine + H2O <=> L-Aspartate + Ammonia (R00485, EC 3.5.1.1). Catalysed by L-asparaginase / beta-aspartyl-peptidase: 123548881, 123548883.
  L-Aspartate <=> L-Asparagine. ATP + L-Aspartate + L-Glutamine + H2O <=> AMP + Diphosphate + L-Asparagine + L-Glutamate (R00578, EC 6.3.5.4). Catalysed by asparagine synthase (glutamine-hydrolysing): 123533879, 123541127.
  N6-(1,2-Dicarboxyethyl)-AMP => Fumarate. N6-(1,2-Dicarboxyethyl)-AMP <=> Fumarate + AMP (R01083, EC 4.3.2.2). Catalysed by adenylosuccinate lyase: 123564006.
  L-Aspartate => N-Carbamoyl-L-aspartate. Carbamoyl phosphate + L-Aspartate <=> Orthophosphate + N-Carbamoyl-L-aspartate (R01397, EC 2.1.3.2). Catalysed by carbamoyl-phosphate synthase / aspartate carbamoyltransferase / dihydroorotase: 123527031.
  L-Aspartate => N-(L-Arginino)succinate. ATP + L-Citrulline + L-Aspartate <=> AMP + Diphosphate + N-(L-Arginino)succinate (R01954, EC 6.3.4.5). Catalysed by argininosuccinate synthase: 123557221.
  N-(L-Arginino)succinate => Fumarate. N-(L-Arginino)succinate <=> Fumarate + L-Arginine (R01086, EC 4.3.2.1). Catalysed by argininosuccinate lyase: 123533981.

Name of this pathway: Alanine, aspartate and glutamate metabolism - Mercenaria mercenaria (northern quahog)
KEGG pathway mmer00250
Class: Metabolism > Amino acid metabolism

[Modules complete in this genome]
  GABA (gamma-Aminobutyrate) shunt (M00027)
